Glycogen metabolism in Candidatus Thiothrix singaporensis

Class: Glycan biosynthesis. Proteins placed by automatic annotation (unreviewed entries).

Other members. Genes: HZT40_12865 (A0A7L6ATR3)
